glycolysis II (from fructose 6-phosphate) in Ascophyllum nodosum
Subsystem of 16bestgem Ascophyllum nodosum MALE, a genome-scale metabolic model of Ascophyllum nodosum. It holds 10 reactions and 64 genes.

- 2-phospho-D-glycerate <=> phosphoenolpyruvate + H2O in the cytosol. 2-Phospho-D-glycerate hydro-lyase, encoded by (A_nodosum_M_contig127_25_1) or (A_nodosum_M_contig704_21_3) or (A_nodosum_M_contig89_28_2) or (A_nodosum_M_contig1783_6_1).
- H+ + phosphoenolpyruvate + ADP => pyruvate + ATP in the cytosol. ATP:pyruvate O2-phosphotransferase, encoded by (A_nodosum_M_contig308_41_1) or (A_nodosum_M_contig127_23_2) or (A_nodosum_M_contig226_65_1) or (A_nodosum_M_contig413_31_2) or (A_nodosum_M_contig2186_15_1).
- 2-phospho-D-glycerate <=> 3-phospho-D-glycerate in the cytosol. 2-Phospho-D-glycerate 2,3-phosphomutase, encoded by (A_nodosum_M_contig3060_6_2) or (A_nodosum_M_contig1258_8_1) or (A_nodosum_M_contig127_98_1) or (A_nodosum_M_contig2118_7_1) or (A_nodosum_M_contig69_35_1) or (A_nodosum_M_contig96_65_1) or (A_nodosum_M_contig188_20_1) or (A_nodosum_M_contig2495_5_2) or (A_nodosum_M_contig2005_19_1) or (A_nodosum_M_contig2846_13_2).
- 3-phospho-D-glycerate + ATP <=> 3-phospho-D-glyceroyl phosphate + ADP in the cytosol. ATP:3-phospho-D-glycerate 1-phosphotransferase, encoded by (A_nodosum_M_contig1447_5_2 and A_nodosum_M_contig4_131_1) or (A_nodosum_M_contig171_50_2) or (A_nodosum_M_contig174_40_1) or (A_nodosum_M_contig1447_5_2) or (A_nodosum_M_contig83_39_6) or (A_nodosum_M_contig4_131_1) or (A_nodosum_M_contig345_20_3) or (A_nodosum_M_contig15_150_1) or (A_nodosum_M_contig3_179_1) or (A_nodosum_M_contig883_23_1 and A_nodosum_M_contig171_50_2).
- D-glyceraldehyde 3-phosphate + phosphate + NAD+ <=> H+ + 3-phospho-D-glyceroyl phosphate + NADH in the cytosol. D-Glyceraldehyde-3-phosphate:NAD+ oxidoreductase(phosphorylating), encoded by (A_nodosum_M_contig1945_1_2) or (A_nodosum_M_contig1022_20_3) or (A_nodosum_M_contig1310_14_2) or (A_nodosum_M_contig2817_4_1) or (A_nodosum_M_contig719_15_1) or (A_nodosum_M_contig1241_1_1) or (A_nodosum_M_contig2817_4_1 and A_nodosum_M_contig1022_20_3) or (A_nodosum_M_contig1235_12_1).
- 2-phospho-D-glycerate <=> 3-phospho-D-glycerate in the cytosol. 2-Phospho-D-glycerate 2,3-phosphomutase, encoded by (A_nodosum_M_contig9410_1_1 and A_nodosum_M_contig6479_2_1 and A_nodosum_M_contig6964_1_1) or (A_nodosum_M_contig3060_6_2) or (A_nodosum_M_contig2118_7_1) or (A_nodosum_M_contig2495_5_2) or (A_nodosum_M_contig1258_8_1) or (A_nodosum_M_contig357_28_1 and A_nodosum_M_contig357_22_1) or (A_nodosum_M_contig6964_1_1) or (A_nodosum_M_contig96_65_1) or (A_nodosum_M_contig69_35_1) or (A_nodosum_M_contig9410_1_1 and A_nodosum_M_contig6479_2_1).
- ATP + β-D-fructofuranose 6-phosphate => H+ + ADP + β-D-fructofuranose 1,6-bisphosphate in the cytosol. 6-phosphofructokinase, encoded by (A_nodosum_M_contig10_65_1) or (A_nodosum_M_contig682_20_3) or (A_nodosum_M_contig1432_1_1) or (A_nodosum_M_contig2479_9_6).
- β-D-fructofuranose 1,6-bisphosphate <=> D-glyceraldehyde 3-phosphate + glycerone phosphate in the cytosol. 1,6-Diphosphofructose aldolase, encoded by (A_nodosum_M_contig1812_9_1) or (A_nodosum_M_contig918_5_4) or (A_nodosum_M_contig168_15_1) or (A_nodosum_M_contig2854_8_2) or (A_nodosum_M_contig534_15_1) or (A_nodosum_M_contig597_17_1) or (A_nodosum_M_contig333_38_14) or (A_nodosum_M_contig598_35_1) or (A_nodosum_M_contig549_14_1) or (A_nodosum_M_contig597_17_1 and A_nodosum_M_contig598_35_1) or (A_nodosum_M_contig154_3_1) or (A_nodosum_M_contig795_7_1).
- D-glyceraldehyde 3-phosphate <=> glycerone phosphate in the cytosol. D-Glyceraldehyde-3-phosphate ketol-isomerase, encoded by (A_nodosum_M_contig2817_4_1) or (A_nodosum_M_contig72_52_1) or (A_nodosum_M_contig1235_12_1) or (A_nodosum_M_contig171_50_2).
- β-D-fructofuranose 1,6-bisphosphate + H2O => β-D-fructofuranose 6-phosphate + phosphate in the cytosol. D-fructose 1,6-diphosphatase, encoded by (A_nodosum_M_contig2230_5_1 and A_nodosum_M_contig723_9_1) or (A_nodosum_M_contig1620_6_1) or (A_nodosum_M_contig360_8_1) or (A_nodosum_M_contig7279_1_1) or (A_nodosum_M_contig2230_5_1) or (A_nodosum_M_contig19_95_1) or (A_nodosum_M_contig723_9_1) or (A_nodosum_M_contig2251_8_1) or (A_nodosum_M_contig712_31_1).